MapMan bin: Protein modification > cysteine disulfide formation > apoplast > atypical quiescin sulfhydryl oxidase (QSOX)
Species: Chlamydomonas reinhardtii
Database: MapMan bin assignment (PLAZA 5.0)
Identifier: 18.12.4.1
Parent bin: Protein modification > cysteine disulfide formation > apoplast

Genes assigned to this bin (1):
- CHLRE_04g230928v5 (uncharacterized protein)
